Valine, leucine and isoleucine degradation in Geobacillus subterraneus
Subsystem of KBase model GCF_001618685.1, a genome-scale metabolic model of Geobacillus subterraneus. It holds 23 reactions and 34 genes.
The model file names no subsystems; reactions are grouped by the subsystem or pathway that their identifiers have in BiGG, VMH, KEGG or MetaCyc, so a group may be only a fragment of its pathway.

1. (2S,3S)-3-hydroxy-2-methylbutanoyl-CoA:NAD+ oxidoreductase (rxn02933_c0), EC 1.1.1.178, 1.1.1.35
   NAD + 2-methyl-3-hydroxy-butyryl-CoA ⇌ NADH + H+ + 2-Methylacetoacetyl-CoA  (cytosol)
   Genes: GS3922_RS06535 and GS3922_RS09260 and GS3922_RS01155 and GS3922_RS09915

2. acetyl-CoA:propanoyl-CoA 2-C-acetyltransferase (rxn00676_c0), EC 2.3.1.16, 2.3.1.9
   Acetyl-CoA + Propionyl-CoA ⇌ CoA + 2-Methylacetoacetyl-CoA  (cytosol)
   Genes: GS3922_RS16290 or (GS3922_RS06540 and GS3922_RS06765 and GS3922_RS02365 and GS3922_RS08295 and GS3922_RS09910 and GS3922_RS09240 and GS3922_RS01160)

3. 2-methylpropanoyl-CoA:enzyme N6-(dihydrolipoyl)lysine S-(2-methylpropanoyl)transferase (rxn01925_c0), EC 2.3.1.168
   Dihydrolipoamide + Isobutyryl-CoA ⇌ CoA + S-(2-Methylpropionyl)-dihydrolipoamide  (cytosol)
   Genes: GS3922_RS04275 and GS3922_RS00165

4. rxn07431 (rxn07431_c0), EC 1.2.4.4
   Lipoamide + 2-Methyl-1-hydroxypropyl-TPP ⇌ TPP + S-(2-Methylpropionyl)-dihydrolipoamide  (cytosol)
   Genes: GS3922_RS00170 and GS3922_RS04270 and GS3922_RS00175 and GS3922_RS04265

5. rxn07434 (rxn07434_c0), EC 1.2.4.4
   TPP + H+ + 3MOP → CO2 + 2-Methyl-1-hydroxybutyl-TPP  (cytosol)
   Genes: GS3922_RS00170 and GS3922_RS04270 and GS3922_RS00175 and GS3922_RS04265

6. rxn07435 (rxn07435_c0), EC 1.2.4.4
   Lipoamide + 2-Methyl-1-hydroxybutyl-TPP ⇌ TPP + S-(2-Methylbutanoyl)-dihydrolipoamide-E  (cytosol)
   Genes: GS3922_RS00170 and GS3922_RS04265 and GS3922_RS04270 and GS3922_RS00175

7. rxn07433 (rxn07433_c0), EC 1.2.4.4
   Lipoamide + 3-Methyl-1-hydroxybutyl-TPP ⇌ TPP + S-(3-Methylbutanoyl)-dihydrolipoamide-E  (cytosol)
   Genes: GS3922_RS00170 and GS3922_RS04265 and GS3922_RS04270 and GS3922_RS00175

8. rxn07430 (rxn07430_c0), EC 1.2.4.4
   TPP + H+ + 3-Methyl-2-oxobutanoate → CO2 + 2-Methyl-1-hydroxypropyl-TPP  (cytosol)
   Genes: GS3922_RS00170 and GS3922_RS04265 and GS3922_RS04270 and GS3922_RS00175

9. rxn07432 (rxn07432_c0), EC 1.2.4.4
   TPP + H+ + 4MOP ⇌ CO2 + 3-Methyl-1-hydroxybutyl-TPP  (cytosol)
   Genes: GS3922_RS00170 and GS3922_RS04265 and GS3922_RS04270 and GS3922_RS00175

10. 3-methylbutanoyl-CoA:enzyme N6-(dihydrolipoyl)lysine S-(3-methylbutanoyl)transferase (rxn06586_c0), EC 2.3.1.168
   Dihydrolipoamide + Isovaleryl-CoA ⇌ CoA + S-(3-Methylbutanoyl)-dihydrolipoamide-E  (cytosol)
   Genes: GS3922_RS04275 and GS3922_RS00165

11. (S)-2-methylbutanoyl-CoA:enzyme N6-(dihydrolipoyl)lysine S-(2-methylbutanoyl)transferase (rxn06335_c0), EC 2.3.1.168
   Dihydrolipoamide + 2-Methylbutyryl-CoA ⇌ CoA + S-(2-Methylbutanoyl)-dihydrolipoamide-E  (cytosol)
   Genes: GS3922_RS04275 and GS3922_RS00165

12. (S)-3-Hydroxy-3-methylglutaryl-CoA hydro-lyase (trans-3-methylglutaconyl-CoA-forming) (rxn01504_c0), EC 4.2.1.18
   HMG-CoA ⇌ H2O + 3-Methylglutaconyl-CoA  (cytosol)
   Genes: GS3922_RS08570

13. 3-Methylcrotonoyl-CoA:carbon-dioxide ligase (ADP-forming) (rxn02889_c0), EC 6.4.1.4
   ATP + H2CO3 + Dimethylacryloyl-CoA ⇌ ADP + Phosphate + H+ + 3-Methylglutaconyl-CoA  (cytosol)
   Genes: GS3922_RS08585 and GS3922_RS08565

14. L-Isoleucine:2-oxoglutarate aminotransferase (rxn01575_c0), EC 2.6.1.42
   2-Oxoglutarate + L-Isoleucine ⇌ L-Glutamate + 3MOP  (cytosol)
   Genes: GS3922_RS02885

15. L-Valine:2-oxoglutarate aminotransferase (rxn00903_c0), EC 2.6.1.42, 2.6.1.6
   2-Oxoglutarate + L-Valine ⇌ L-Glutamate + 3-Methyl-2-oxobutanoate  (cytosol)
   Genes: GS3922_RS02885

16. L-Leucine:2-oxoglutarate aminotransferase (rxn00806_c0), EC 2.6.1.42, 2.6.1.6, 2.6.1.67
   2-Oxoglutarate + L-Leucine ⇌ L-Glutamate + 4MOP  (cytosol)
   Genes: GS3922_RS02885

17. L-leucine:NAD+ oxidoreductase(deaminating) (rxn00804_c0), EC 1.4.1.9
   H2O + NAD + L-Leucine ⇌ NADH + NH3 + H+ + 4MOP  (cytosol)
   Genes: GS3922_RS04250

18. L-Valine:NAD+ oxidoreductase(deaminating) (rxn01045_c0), EC 1.4.1.-, 1.4.1.23, 1.4.1.9
   H2O + NAD + L-Valine ⇌ NADH + NH3 + H+ + 3-Methyl-2-oxobutanoate  (cytosol)
   Genes: GS3922_RS04250

19. (S)-3-Hydroxyisobutyryl-CoA hydro-lyase (rxn02949_c0), EC 4.2.1.17
   H2O + Methacrylyl-CoA ⇌ (S)-3-Hydroxyisobutyryl-CoA  (cytosol)
   Genes: GS3922_RS08180 and GS3922_RS06620 and GS3922_RS06655 and GS3922_RS02765 and GS3922_RS07055 and GS3922_RS02350 and GS3922_RS01755 and GS3922_RS10945

20. (2S,3S)-3-Hydroxy-2-methylbutanoyl-CoA hydro-liase (rxn02934_c0), EC 4.2.1.17
   2-methyl-3-hydroxy-butyryl-CoA ⇌ H2O + Tiglyl-CoA  (cytosol)
   Genes: (GS3922_RS08180 and GS3922_RS06620 and GS3922_RS06655 and GS3922_RS02765 and GS3922_RS07055 and GS3922_RS02350 and GS3922_RS01755 and GS3922_RS10945) or GS3922_RS01155

21. Methylmalonyl-CoA epimerase (rxn01996_c0), EC 5.1.99.1
   L-methylmalonyl-CoA ⇌ D-methylmalonyl-CoA  (cytosol)
   Genes: GS3922_RS04345

22. 3-Methylbutanoyl-CoA:(acceptor) 2,3-oxidoreductase (rxn02866_c0), EC 1.3.8.4, 1.3.99.10, 1.3.99.3
   FADH2 + Dimethylacryloyl-CoA → FAD + H+ + Isovaleryl-CoA  (cytosol)
   Genes: GS3922_RS08595

23. (R)-Methylmalonyl-CoA CoA-carbonylmutase (rxn00602_c0), EC 5.4.99.2
   L-methylmalonyl-CoA ⇌ Succinyl-CoA  (cytosol)
   Genes: GS3922_RS16315

Genes: GS3922_RS00170, GS3922_RS04270, GS3922_RS00175, GS3922_RS04265, GS3922_RS06535, GS3922_RS09260, GS3922_RS01155, GS3922_RS09915, GS3922_RS04275, GS3922_RS00165, GS3922_RS08570, GS3922_RS02885, GS3922_RS04250, GS3922_RS08180, GS3922_RS06620, GS3922_RS06655, GS3922_RS02765, GS3922_RS07055, GS3922_RS02350, GS3922_RS01755, GS3922_RS10945, GS3922_RS04345, GS3922_RS08595, GS3922_RS16315, GS3922_RS08585, GS3922_RS08565, GS3922_RS16290, GS3922_RS06540, GS3922_RS06765, GS3922_RS02365, GS3922_RS08295, GS3922_RS09910, GS3922_RS09240, GS3922_RS01160